UDP-α-D-glucuronate biosynthesis (from UDP-glucose)

Organism: Elaeis guineensis
Source: OilpalmCyc enzyme list, placed on PMN pathways by enzyme name (computationally predicted pathway/genome database)

Reactions in order:
1. UDP-α-D-glucose + H2O + 2 NAD+ => UDP-α-D-glucuronate + 2 NADH + 3 H+ (EC 1.1.1.22; UGD-RXN)
   enzyme: UDP-glucose 6-dehydrogenase, encoded by p5.00_sc00118_p0051, p5.00_sc00151_p0023, p5.00_sc00011_p0002, p5.00_sc00227_p0014

Genes (4): p5.00_sc00118_p0051, p5.00_sc00151_p0023, p5.00_sc00011_p0002, p5.00_sc00227_p0014

Identifier: PWY-7346
Synonyms: UDP-α-D-glucuronate biosynthesis; UDP-glucuronic acid biosynthesis (from UDP-glucose); UDP-GlcA biosynthesis
Pathway class: UDP-sugar Biosynthesis
Part of: UDP-α-D-xylose biosynthesis
Linked pathways: UDP-α-D-glucose -> UDP-α-D-glucose biosynthesis I
Evidence in the reference record: experimental

Summary (from the reference record of this pathway):
General Background UDP-α-D-glucuronate is a common compound found in all kingdoms of life. In some Gram-negative bacteria it is a precursor for synthesis of the O-antigen, a component of the outer membrane lipopolysaccharides (see superpathway of UDP-glucose-derived O-antigen building blocks biosynthesis), or of cell wall components such as colanic acid (see colanic acid building blocks biosynthesis). In some Gram-positive bacteria it is involved in the synthesis of the capsular polysaccharide [PMID 7929009]. In plants a large amount of the cell-wall biomass is derived from UDP-α-D-glucuronate through the complex interconversion of nucleotide sugars (for review see [PMID 15134748]). UDP-α-D-glucuronate is converted to a number of other sugars including UDP-α-D-galacturonate, UDP-α-D-xylose and UDP-β-L-arabinopyranose (see UDP-sugars interconversion), which form diverse plant cell wall hemicellulose polymers. In animals UDP-α-D-glucuronate is an intermediate in the synthesis of L-ascorbate by certain organsisms (see L-ascorbate biosynthesis IV and L-ascorbate biosynthesis V). The other anomeric form, β-D-glucuronate, is found in glycosaminoglycan side chains of proteoglycan core proteins and polymers, such as hyaluronan and chondroitin sulfate. It is also the substrate for liver glucuronosyltransferases that glucuronidate xenobiotics and some endogenous compounds in an important pathway for the metabolism of toxins and drugs. The resulting glucuronides are rapidly excreted through the biliary tract or kidneys (in [PMID 9737970]). About This Pathway The most common route for formation of UDP-α-D-glucuronate is by the hydroxylation of UDP-α-D-glucose, catalyzed by EC 1.1.1.22, UDP-glucose 6-dehydrogenase. A second route has been observed in plants, starting with the polyol myo-inositol (see UDP-α-D-glucuronate biosynthesis (from myo-inositol)).
